Organism: Thermodesulfobium narugense DSM 14796. Proteins placed by automatic annotation (unreviewed entries).

Member. Genes: Thena_1444 (M1E898)
  C-terminal L-cysteinyl-[HypE protein] + carbamoyl phosphate + ATP + H2O = C-terminal S-carboxamide-L-cysteinyl-[HypE protein] + AMP + phosphate + diphosphate + H(+) [RHEA:55636]

Pathway: [NiFe] hydrogenase maturation (protein modification) in Thermodesulfobium narugense DSM 14796.
